Pathway: O-Antigen nucleotide sugar biosynthesis - Pseudoalteromonas phenolica
KEGG pathway pphe00541
Organism: Pseudoalteromonas phenolica (Prokaryotes > Bacteria > other Gammaproteobacteria > Pseudoalteromonas)
Genes are placed on KEGG's reference pathway by orthology. The organism may not use every step.
Class: Metabolism > Glycan biosynthesis and metabolism

## CMP-KDO biosynthesis, ribulose-5P => CMP-KDO (module M00063, complete in this genome)
Step 1: D-Ribulose 5-phosphate <=> D-Arabinose 5-phosphate. D-Arabinose 5-phosphate <=> D-Ribulose 5-phosphate (R01530, EC 5.3.1.13). Catalysed by arabinose-5-phosphate isomerase: PP2015_298.
Step 2: D-Arabinose 5-phosphate => 3-Deoxy-D-manno-octulosonate 8-phosphate. 3-Deoxy-D-manno-octulosonate 8-phosphate + Orthophosphate <=> Phosphoenolpyruvate + D-Arabinose 5-phosphate + H2O (R03254, EC 2.5.1.55). Catalysed by 2-dehydro-3-deoxyphosphooctonate aldolase (KDO 8-P synthase): PP2015_2630.
Step 3: 3-Deoxy-D-manno-octulosonate 8-phosphate => 3-Deoxy-D-manno-octulosonate. 3-Deoxy-D-manno-octulosonate 8-phosphate + H2O <=> 3-Deoxy-D-manno-octulosonate + Orthophosphate (R03350, EC 3.1.3.45). Catalysed by 3-deoxy-D-manno-octulosonate 8-phosphate phosphatase (KDO 8-P phosphatase): PP2015_297.
Step 4: 3-Deoxy-D-manno-octulosonate => CMP-3-deoxy-D-manno-octulosonate. CTP + 3-Deoxy-D-manno-octulosonate <=> Diphosphate + CMP-3-deoxy-D-manno-octulosonate (R03351, EC 2.7.7.38). Catalysed by 3-deoxy-manno-octulosonate cytidylyltransferase (CMP-KDO synthetase): PP2015_1768.

## ADP-LDmanHep biosynthesis, sedoheptulose-7P => ADP-LDmanHep (module M00064, partly present)
Step 1: Sedoheptulose 7-phosphate <=> D-glycero-beta-D-manno-Heptose 7-phosphate (R05645, EC 5.3.1.28). Catalysed by D-sedoheptulose 7-phosphate isomerase: PP2015_711.
Step 2: D-glycero-beta-D-manno-Heptose 7-phosphate => D-glycero-beta-D-manno-Heptose 1,7-bisphosphate. ATP + D-glycero-beta-D-manno-Heptose 7-phosphate <=> ADP + D-glycero-beta-D-manno-Heptose 1,7-bisphosphate (R05646, EC 2.7.1.167). Catalysed by D-beta-D-heptose 7-phosphate kinase / D-beta-D-heptose 1-phosphate adenosyltransferase: PP2015_712.
Step 3: D-glycero-beta-D-manno-Heptose 1,7-bisphosphate => D-glycero-beta-D-manno-Heptose 1-phosphate. D-glycero-beta-D-manno-Heptose 1,7-bisphosphate + H2O <=> D-glycero-beta-D-manno-Heptose 1-phosphate + Orthophosphate (R05647, EC 3.1.3.82). Catalysed by D-glycero-D-manno-heptose 1,7-bisphosphate phosphatase: PP2015_715.
Step 4: D-glycero-beta-D-manno-Heptose 1-phosphate => ADP-D-glycero-beta-D-manno-heptose. ATP + D-glycero-beta-D-manno-Heptose 1-phosphate <=> Diphosphate + ADP-D-glycero-beta-D-manno-heptose (R05644, EC 2.7.7.70). Catalysed by D-beta-D-heptose 7-phosphate kinase / D-beta-D-heptose 1-phosphate adenosyltransferase: PP2015_712.
Step 5: ADP-D-glycero-beta-D-manno-heptose => ADP-L-glycero-beta-D-manno-heptose. Reaction R05176. No gene is listed for this step.

## dTDP-L-Rha biosynthesis, Glc-1P => dTDP-L-Rha (module M00793, partly present)
Step 1: D-Glucose 1-phosphate => dTDP-glucose. dTTP + D-Glucose 1-phosphate <=> Diphosphate + dTDP-glucose (R02328, EC 2.7.7.24). Catalysed by glucose-1-phosphate thymidylyltransferase: PP2015_418.
Step 2: dTDP-glucose => dTDP-4-oxo-6-deoxy-D-glucose. dTDP-glucose <=> dTDP-4-oxo-6-deoxy-D-glucose + H2O (R06513, EC 4.2.1.46). Catalysed by dTDP-glucose 4,6-dehydratase: PP2015_420.
Step 3: dTDP-4-oxo-6-deoxy-D-glucose <=> dTDP-4-dehydro-beta-L-rhamnose (R06514, EC 5.1.3.13). Catalysed by dTDP-4-dehydrorhamnose 3,5-epimerase: PP2015_419.
Step 4: dTDP-4-dehydro-beta-L-rhamnose => dTDP-L-rhamnose. Reaction R02777. No gene is listed for this step.

## GDP-DDmanHep biosynthesis, sedoheptulose-7P => GDP-DDmanHep (module M01028, partly present)
Step 1: Sedoheptulose 7-phosphate <=> D-glycero-alpha-D-manno-Heptose 7-phosphate (R09769, EC 5.3.1.28). Catalysed by D-sedoheptulose 7-phosphate isomerase: PP2015_711.
Step 2: D-glycero-alpha-D-manno-Heptose 7-phosphate => D-glycero-alpha-D-manno-Heptose 1,7-bisphosphate. Reaction R09770. No gene is listed for this step.
Step 3: D-glycero-alpha-D-manno-Heptose 1,7-bisphosphate => D-glycero-alpha-D-manno-Heptose 1-phosphate. D-glycero-alpha-D-manno-Heptose 1,7-bisphosphate + H2O <=> D-glycero-alpha-D-manno-Heptose 1-phosphate + Orthophosphate (R09771, EC 3.1.3.83). Catalysed by D-glycero-D-manno-heptose 1,7-bisphosphate phosphatase: PP2015_715.
Step 4: D-glycero-alpha-D-manno-Heptose 1-phosphate => GDP-D-glycero-alpha-D-manno-heptose. Reaction R09772. No gene is listed for this step.

## Further reactions
* UDP-N-acetyl-alpha-D-glucosamine => UDP-2-acetamido-2,6-dideoxy-beta-L-arabino-hexos-4-ulose. UDP-N-acetyl-alpha-D-glucosamine <=> UDP-2-acetamido-2,6-dideoxy-beta-L-arabino-hexos-4-ulose + H2O (R09697, EC 4.2.1.115). Catalysed by UDP-N-acetylglucosamine 4,6-dehydratase: PP2015_930.
* UDP-glucose => UDP-glucuronate. UDP-glucose + H2O + 2 NAD+ <=> UDP-glucuronate + 2 NADH + 2 H+ (R00286, EC 1.1.1.22). Catalysed by UDPglucose 6-dehydrogenase: PP2015_434.
* D-Glucose 1-phosphate <=> UDP-glucose. UTP + D-Glucose 1-phosphate <=> Diphosphate + UDP-glucose (R00289, EC 2.7.7.9). Catalysed by UTP--glucose-1-phosphate uridylyltransferase: PP2015_436.
* N-Acetyl-alpha-D-glucosamine 1-phosphate => UDP-N-acetyl-alpha-D-glucosamine. UTP + N-Acetyl-alpha-D-glucosamine 1-phosphate <=> Diphosphate + UDP-N-acetyl-alpha-D-glucosamine (R00416, EC 2.7.7.23). Catalysed by bifunctional UDP-N-acetylglucosamine pyrophosphorylase / glucosamine-1-phosphate N-acetyltransferase: PP2015_3361.

## Modules complete in this genome
* CMP-KDO biosynthesis, ribulose-5P => CMP-KDO (M00063)
